Organism: Dissoconium aciculare CBS 342.82. Proteins placed by automatic annotation (unreviewed entries).

Other members. Genes: K489DRAFT_390770 (A0A6J3LV34), K489DRAFT_402544 (A0A6J3M1C2)

Pathway: protein neddylation (protein modification) in Dissoconium aciculare CBS 342.82.
